Organism: Pontimicrobium aquaticum. Proteins placed by automatic annotation (unreviewed entries).

Sub-pathway: L-serine from 3-phospho-D-glycerate
Step 2 of 3: phosphoserine transaminase (EC 2.6.1.52). Genes: serC (E5167_11450, A0A4U0EU70)
  O-phospho-L-serine + 2-oxoglutarate = 3-phosphooxypyruvate + L-glutamate [RHEA:14329]
  4-(phosphooxy)-L-threonine + 2-oxoglutarate = (R)-3-hydroxy-2-oxo-4-phosphooxybutanoate + L-glutamate [RHEA:16573]
Step 3 of 3: phosphoserine phosphatase (EC 3.1.3.3). Genes: serB (E5167_14700, A0A4V6WE68)
  O-phospho-L-serine + H2O = L-serine + phosphate [RHEA:21208]
  O-phospho-D-serine + H2O = D-serine + phosphate [RHEA:24873]

Pathway: L-serine biosynthesis (amino-acid biosynthesis) in Pontimicrobium aquaticum.
